A KEGG organism pathway
Organism: Kosakonia pseudosacchari (Prokaryotes > Bacteria > Enterobacteria > Kosakonia)
Projected from a reference pathway through KEGG orthologs, so not all of it need apply to this organism.

Reaction sequence 1
1) D-Glucuronate <=> D-Fructuronate (R01482, EC 5.3.1.12). Catalysed by glucuronate isomerase: uxaC (IP581_20195).
2) D-Fructuronate <=> D-Mannonate. D-Mannonate + NAD+ <=> D-Fructuronate + NADH + H+ (R02454, EC 1.1.1.57). Catalysed by fructuronate reductase: IP581_10635.
3) D-Mannonate <=> 2-Dehydro-3-deoxy-D-gluconate. D-Mannonate <=> 2-Dehydro-3-deoxy-D-gluconate + H2O (R05606, EC 4.2.1.8). Catalysed by mannonate dehydratase: uxuA (IP581_15230), uxuA (IP581_18860); mannonate dehydratase: IP581_05310.
4) 2-Dehydro-3-deoxy-D-gluconate <=> 2-Dehydro-3-deoxy-6-phospho-D-gluconate. ATP + 2-Dehydro-3-deoxy-D-gluconate <=> ADP + 2-Dehydro-3-deoxy-6-phospho-D-gluconate (R01541, EC 2.7.1.45). Catalysed by 2-dehydro-3-deoxygluconokinase: IP581_22090, IP581_22275.
5) 2-Dehydro-3-deoxy-6-phospho-D-gluconate <=> Pyruvate + D-Glyceraldehyde 3-phosphate. 2-Dehydro-3-deoxy-6-phospho-D-gluconate <=> D-Glyceraldehyde 3-phosphate + Pyruvate (R05605, EC 4.1.2.14). Catalysed by 2-dehydro-3-deoxyphosphogluconate aldolase / (4S)-4-hydroxy-2-oxoglutarate aldolase: kdgA (IP581_13540).

Reaction sequence 2
1) D-Galacturonate <=> D-Tagaturonate (R01983, EC 5.3.1.12). Catalysed by glucuronate isomerase: uxaC.
2) D-Tagaturonate => D-Altronate. D-Altronate + NAD+ <=> D-Tagaturonate + NADH + H+ (R02555, EC 1.1.1.58). Catalysed by tagaturonate reductase: IP581_10795.
3) D-Altronate => 2-Dehydro-3-deoxy-D-gluconate. D-Altronate <=> 2-Dehydro-3-deoxy-D-gluconate + H2O (R01540, EC 4.2.1.7). Catalysed by altronate hydrolase: IP581_20190.
4) 2-Dehydro-3-deoxy-D-gluconate <=> 2-Dehydro-3-deoxy-6-phospho-D-gluconate. Reaction R01541 (IP581_22090, IP581_22275), as in step 4 of reaction sequence 1.
5) 2-Dehydro-3-deoxy-6-phospho-D-gluconate <=> Pyruvate + D-Glyceraldehyde 3-phosphate. Reaction R05605 (kdgA), as in step 5 of reaction sequence 1.

Reaction sequence 3 (genes listed for only part of it)
1) Pectin => Pectate. Pectin + n H2O <=> n Methanol + Pectate (R02362, EC 3.1.1.11). Catalysed by pectinesterase: IP581_06930, IP581_19460.
2) Pectate => Digalacturonate. Pectate + H2O <=> Digalacturonate + Pectate (R02360, EC 3.2.1.15). Catalysed by polygalacturonase: IP581_08285.
3) Digalacturonate => D-Galacturonate. Reaction R07413. No gene is listed for this step.

Further reactions
- UDP-glucose <=> UDP-glucuronate. UDP-glucose + H2O + 2 NAD+ <=> UDP-glucuronate + 2 NADH + 2 H+ (R00286, EC 1.1.1.22). Catalysed by UDPglucose 6-dehydrogenase: ugd (IP581_14530).
- D-Xylulose <=> D-Xylulose 5-phosphate. ATP + D-Xylulose <=> ADP + D-Xylulose 5-phosphate (R01639, EC 2.7.1.17). Catalysed by xylulokinase: xylB (IP581_22350).
- D-Glucose 1-phosphate => UDP-glucose. UTP + D-Glucose 1-phosphate <=> Diphosphate + UDP-glucose (R00289, EC 2.7.7.9). Catalysed by UTP--glucose-1-phosphate uridylyltransferase: galU (IP581_12355), galF (IP581_14620).
- L-Xylulose <=> L-Xylulose 1-phosphate. ATP + L-Xylulose <=> ADP + L-Xylulose 1-phosphate (R01902, EC 2.7.1.5). Catalysed by rhamnulokinase: rhaB (IP581_00350).
- L-Xylulose 1-phosphate <=> Glycerone phosphate + Glycolaldehyde (R01785, EC 4.1.2.19). Catalysed by rhamnulose-1-phosphate aldolase: rhaD (IP581_00340).
- 2-Dehydro-3-deoxy-D-xylonate <=> Pyruvate. 2-Dehydro-3-deoxy-D-xylonate <=> Pyruvate + Glycolaldehyde (R01782, EC 4.1.2.28). Catalysed by 2-dehydro-3-deoxy-D-pentonate aldolase: IP581_00375.
- D-Xylose <=> D-Xylulose (R01432, EC 5.3.1.5). Catalysed by xylose isomerase: xylA (IP581_22355).
- D-Xylulose <=> D-Lyxose (R01898, EC 5.3.1.15). Catalysed by D-lyxose ketol-isomerase: IP581_01780.
- Pectate => D-Galacturonate. Pectate + H2O <=> D-Galacturonate + Pectate (R01982, EC 3.2.1.15). Catalysed by polygalacturonase: IP581_08285.
- Pectate => 4-(4-Deoxy-alpha-D-gluc-4-enuronosyl)-D-galacturonate. Pectate <=> 4-(4-Deoxy-alpha-D-gluc-4-enuronosyl)-D-galacturonate + Pectate (R02361, EC 4.2.2.2, 4.2.2.9). Catalysed by pectate lyase: IP581_05800; pectate disaccharide-lyase: IP581_23260.
- 4-(4-Deoxy-alpha-D-gluc-4-enuronosyl)-D-galacturonate => 5-Dehydro-4-deoxy-D-glucuronate. 4-(4-Deoxy-alpha-D-gluc-4-enuronosyl)-D-galacturonate <=> 2 5-Dehydro-4-deoxy-D-glucuronate (R04382, EC 4.2.2.6). Catalysed by oligogalacturonide lyase: IP581_18735, IP581_18755.
- 5-Dehydro-4-deoxy-D-glucuronate <=> (4S)-4,6-Dihydroxy-2,5-dioxohexanoate (R04383, EC 5.3.1.17). Catalysed by 4-deoxy-L-threo-5-hexosulose-uronate ketol-isomerase: kduI (IP581_18750).
- Digalacturonate => 4-Deoxy-L-threo-hex-4-enopyranuronate. Digalacturonate <=> 4-Deoxy-L-threo-hex-4-enopyranuronate + D-Galacturonate (R13198, EC 4.2.2.6). Catalysed by oligogalacturonide lyase: IP581_18735, IP581_18755.
- 4-Deoxy-L-threo-hex-4-enopyranuronate <=> 5-Dehydro-4-deoxy-D-glucuronate (R13196, EC 4.2.99.25). Catalysed by unsaturated pyranuronate lyase: IP581_18710.
- 2-Dehydro-3-deoxy-D-gluconate <=> (4S)-4,6-Dihydroxy-2,5-dioxohexanoate. 2-Dehydro-3-deoxy-D-gluconate + NAD+ <=> (4S)-4,6-Dihydroxy-2,5-dioxohexanoate + NADH + H+ (R01542, EC 1.1.1.127). Catalysed by 2-dehydro-3-deoxy-D-gluconate 5-dehydrogenase: kduD (IP581_09855), kduD (IP581_18745).
- D-Ribulose 5-phosphate <=> D-Xylulose 5-phosphate (R01529, EC 5.1.3.1). Catalysed by ribulose-phosphate 3-epimerase: rpe (IP581_21445).
- D-Ribulose <=> D-Ribulose 5-phosphate. ATP + D-Ribulose <=> ADP + D-Ribulose 5-phosphate (R01526, EC 2.7.1.16, 2.7.1.47). Catalysed by L-ribulokinase: araB (IP581_03605); D-ribulokinase: IP581_08225.
- L-Arabinose <=> L-Ribulose (R01761, EC 5.3.1.4). Catalysed by L-arabinose isomerase: araA (IP581_03600).
- L-Ribulose <=> L-Ribulose 5-phosphate. ATP + L-Ribulose <=> ADP + L-Ribulose 5-phosphate (R02439, EC 2.7.1.16). Catalysed by L-ribulokinase: araB.
- L-Ribulose 5-phosphate <=> D-Xylulose 5-phosphate (R05850, EC 5.1.3.4). Catalysed by L-ribulose-5-phosphate 4-epimerase: araD (IP581_03595).

The pathway described above: Pentose and glucuronate interconversions - Kosakonia pseudosacchari
KEGG pathway kpse00040
Class: Metabolism > Carbohydrate metabolism

Modules complete in this genome
- Glucuronate degradation, glucuronate => pyruvate + glyceraldehyde-3P (M00061)
- Galacturonate degradation, bacteria, galacturonate => pyruvate + glyceraldehyde-3P (M00631)
